One subsystem of EMBL GEMs Mycobacterium hiberniae ATCC 49874, a genome-scale metabolic model of Mycobacterium hiberniae ATCC 49874: 63 reactions and 10 genes.
The model file names no subsystems; reactions are grouped by the subsystem or pathway that their identifiers have in BiGG, VMH, KEGG or MetaCyc, so a group may be only a fragment of its pathway.

1. 1,2 diacylglycerol transport via flipping (periplasm to cytoplasm, n-C18:0)
   1,2-Diacyl-sn-glycerol (dioctadecanoyl, n-C18:0) [periplasm] → 1,2-Diacyl-sn-glycerol (dioctadecanoyl, n-C18:0) [cytosol]

2. 2-Acyl-sn-glycero-3-phosphatidate (n-C12:0) transporter via facilitated diffusion (periplasm)
   2-dodecanoyl-sn-glycerol 3-phosphate [periplasm] → 2-dodecanoyl-sn-glycerol 3-phosphate [cytosol]

3. 2-Acyl-sn-glycero-3-phosphatidate (n-C14:0) transporter via facilitated diffusion (periplasm)
   2-tetradecanoyl-sn-glycerol 3-phosphate [periplasm] → 2-tetradecanoyl-sn-glycerol 3-phosphate [cytosol]

4. 2-Acyl-sn-glycero-3-phosphatidate (n-C14:1) transporter via facilitated diffusion (periplasm)
   2-tetradec-7-enoyl-sn-glycerol 3-phosphate [periplasm] → 2-tetradec-7-enoyl-sn-glycerol 3-phosphate [cytosol]

5. 2-Acyl-sn-glycero-3-phosphatidate (n-C16:1) transporter via facilitated diffusion (periplasm)
   2-hexadec-9-enoyl-sn-glycerol 3-phosphate [periplasm] → 2-hexadec-9-enoyl-sn-glycerol 3-phosphate [cytosol]

6. 2-Acyl-sn-glycero-3-phosphatidate (n-C18:1) transporter via facilitated diffusion (periplasm)
   2-octadec-11-enoyl-sn-glycerol 3-phosphate [periplasm] → 2-octadec-11-enoyl-sn-glycerol 3-phosphate [cytosol]

7. 2-Acyl-sn-glycero-3-phosphoethanolamine (n-C12:0) transporter via facilitated diffusion (periplasm)
   2-Acyl-sn-glycero-3-phosphoethanolamine (n-C12:0) [periplasm] → 2-Acyl-sn-glycero-3-phosphoethanolamine (n-C12:0) [cytosol]

8. 2-Acyl-sn-glycero-3-phosphoethanolamine (n-C14:0) transporter via facilitated diffusion (periplasm)
   2-Acyl-sn-glycero-3-phosphoethanolamine (n-C14:0) [periplasm] → 2-Acyl-sn-glycero-3-phosphoethanolamine (n-C14:0) [cytosol]

9. 2-Acyl-sn-glycero-3-phosphoethanolamine (n-C14:1) transporter via facilitated diffusion (periplasm)
   2-Acyl-sn-glycero-3-phosphoethanolamine (n-C14:1) [periplasm] → 2-Acyl-sn-glycero-3-phosphoethanolamine (n-C14:1) [cytosol]

10. 2-Acyl-sn-glycero-3-phosphoethanolamine (n-C16:0) transporter via facilitated diffusion (periplasm)
   2-Acyl-sn-glycero-3-phosphoethanolamine (n-C16:0) [periplasm] → 2-Acyl-sn-glycero-3-phosphoethanolamine (n-C16:0) [cytosol]

11. 2-Acyl-sn-glycero-3-phosphoethanolamine (n-C16:1) transporter via facilitated diffusion (periplasm)
   2-Acyl-sn-glycero-3-phosphoethanolamine (n-C16:1) [periplasm] → 2-Acyl-sn-glycero-3-phosphoethanolamine (n-C16:1) [cytosol]

12. 2-Acyl-sn-glycero-3-phosphoethanolamine (n-C18:0) transporter via facilitated diffusion (periplasm)
   2-Acyl-sn-glycero-3-phosphoethanolamine (n-C18:0) [periplasm] → 2-Acyl-sn-glycero-3-phosphoethanolamine (n-C18:0) [cytosol]

13. 2-Acyl-sn-glycero-3-phosphoethanolamine (n-C18:1) transporter via facilitated diffusion (periplasm)
   2-Acyl-sn-glycero-3-phosphoethanolamine (n-C18:1) [periplasm] → 2-Acyl-sn-glycero-3-phosphoethanolamine (n-C18:1) [cytosol]

14. 2-Acyl-sn-glycero-3-phosphoglycerol (n-C12:0) transporter via facilitated diffusion (periplasm)
   2-Acyl-sn-glycero-3-phosphoglycerol (n-C12:0) [periplasm] → 2-Acyl-sn-glycero-3-phosphoglycerol (n-C12:0) [cytosol]

15. 2-Acyl-sn-glycero-3-phosphoglycerol (n-C14:0) transporter via facilitated diffusion (periplasm)
   2-Acyl-sn-glycero-3-phosphoglycerol (n-C14:0) [periplasm] → 2-Acyl-sn-glycero-3-phosphoglycerol (n-C14:0) [cytosol]

16. 2-Acyl-sn-glycero-3-phosphoglycerol (n-C14:1) transporter via facilitated diffusion (periplasm)
   2-Acyl-sn-glycero-3-phosphoglycerol (n-C14:1) [periplasm] → 2-Acyl-sn-glycero-3-phosphoglycerol (n-C14:1) [cytosol]

17. 2-Acyl-sn-glycero-3-phosphoglycerol (n-C16:0) transporter via facilitated diffusion (periplasm)
   2-Acyl-sn-glycero-3-phosphoglycerol (n-C16:0) [periplasm] → 2-Acyl-sn-glycero-3-phosphoglycerol (n-C16:0) [cytosol]

18. 2-Acyl-sn-glycero-3-phosphoglycerol (n-C16:1) transporter via facilitated diffusion (periplasm)
   2-Acyl-sn-glycero-3-phosphoglycerol (n-C16:1) [periplasm] → 2-Acyl-sn-glycero-3-phosphoglycerol (n-C16:1) [cytosol]

19. 2-Acyl-sn-glycero-3-phosphoglycerol (n-C18:0) transporter via facilitated diffusion (periplasm)
   2-Acyl-sn-glycero-3-phosphoglycerol (n-C18:0) [periplasm] → 2-Acyl-sn-glycero-3-phosphoglycerol (n-C18:0) [cytosol]

20. 2-Acyl-sn-glycero-3-phosphoglycerol (n-C18:1) transporter via facilitated diffusion (periplasm)
   2-Acyl-sn-glycero-3-phosphoglycerol (n-C18:1) [periplasm] → 2-Acyl-sn-glycero-3-phosphoglycerol (n-C18:1) [cytosol]

21. Butyrate transport via proton symport, reversible (periplasm)
   Butyrate (n-C4:0) [periplasm] + H+ [periplasm] ⇌ Butyrate (n-C4:0) [cytosol] + H+ [cytosol]
   Genes: WP_085133930.1

22. Calcium transport via ABC system (periplasm), EC 3.6.3.8
   ATP [cytosol] + H2O [cytosol] + Calcium [periplasm] → ADP [cytosol] + Calcium [cytosol] + H+ [cytosol] + Phosphate [cytosol]
   Genes: WP_085134993.1

23. D-carnitine outward transport (H+ antiport)
   D-Carnitine [periplasm] + H+ [periplasm] ⇌ D-Carnitine [cytosol] + H+ [cytosol]
   Genes: WP_085134841.1

24. L-carnitine outward transport (H+ antiport)
   L-Carnitine [periplasm] + H+ [periplasm] ⇌ L-Carnitine [cytosol] + H+ [cytosol]
   Genes: WP_085134841.1

25. Crotonobetaine transport via ABC system (periplasm)
   ATP [cytosol] + H2O [cytosol] + Crotonobetaine [periplasm] → ADP [cytosol] + Crotonobetaine [cytosol] + H+ [cytosol] + Phosphate [cytosol]

26. Cronobetaine outward transport (H+ antiport)
   Crotonobetaine [periplasm] + H+ [periplasm] ⇌ Crotonobetaine [cytosol] + H+ [cytosol]
   Genes: WP_085134841.1

27. Cyanate transport via proton symport (periplasm)
   Cyanate [periplasm] + H+ [periplasm] → Cyanate [cytosol] + H+ [cytosol]
   Genes: WP_085137527.1

28. Iron (II) transport via ABC system (GTP) (periplasm)
   GTP [cytosol] + H2O [cytosol] + Fe2+ [periplasm] → Fe2+ [cytosol] + GDP [cytosol] + H+ [cytosol] + Phosphate [cytosol]
   Genes: WP_085134814.1

29. Iron (III) transport via ABC system (GTP) (periplasm)
   GTP [cytosol] + H2O [cytosol] + Fe3+ [periplasm] → Fe3+ [cytosol] + GDP [cytosol] + H+ [cytosol] + Phosphate [cytosol]
   Genes: WP_085134814.1

30. Enterochelin transport2 via ABC system periplasm
   ATP [cytosol] + Enterochelin [cytosol] + H2O [cytosol] → ADP [cytosol] + H+ [cytosol] + Phosphate [cytosol] + Enterochelin [periplasm]
   Genes: WP_085134987.1

31. Enterochelin transport (secretion)
   Enterochelin [cytosol] + H+ [periplasm] → H+ [cytosol] + Enterochelin [periplasm]
   Genes: WP_085135086.1

32. Glycine betaine transport via proton symport (periplasm)
   Glycine betaine [periplasm] + H+ [periplasm] → Glycine betaine [cytosol] + H+ [cytosol]
   Genes: WP_085134841.1

33. H2O transport via diffusion (periplasm)
   H2O [periplasm] ⇌ H2O [cytosol]
   Genes: none (spontaneous)

34. Hexanoate transport via proton symport, reversible (periplasm)
   H+ [periplasm] + Hexanoate (n-C6:0) [periplasm] ⇌ H+ [cytosol] + Hexanoate (n-C6:0) [cytosol]
   Genes: WP_085133930.1

35. Manganese (Mn+2) transport in via proton symport (periplasm)
   H+ [periplasm] + Mn2+ [periplasm] → H+ [cytosol] + Mn2+ [cytosol]
   Genes: WP_085135032.1

36. Methanesulfonate transport via ABC system (periplasm)
   ATP [cytosol] + H2O [cytosol] + Methanesulfonate [periplasm] → ADP [cytosol] + H+ [cytosol] + Methanesulfonate [cytosol] + Phosphate [cytosol]

37. Phosphatidate transport via ABC system (n-C12:0, periplasm)
   ATP [cytosol] + H2O [cytosol] + 1,2-didodecanoyl-sn-glycerol 3-phosphate [cytosol] → ADP [cytosol] + H+ [cytosol] + Phosphate [cytosol] + 1,2-didodecanoyl-sn-glycerol 3-phosphate [periplasm]
   Genes: WP_085133738.1

38. Phosphatidate transport via ABC system (n-C14:0, periplasm)
   ATP [cytosol] + H2O [cytosol] + 1,2-ditetradecanoyl-sn-glycerol 3-phosphate [cytosol] → ADP [cytosol] + H+ [cytosol] + Phosphate [cytosol] + 1,2-ditetradecanoyl-sn-glycerol 3-phosphate [periplasm]
   Genes: WP_085133738.1

39. Phosphatidate transport via ABC system (n-C14:1, periplasm)
   ATP [cytosol] + H2O [cytosol] + 1,2-ditetradec-7-enoyl-sn-glycerol 3-phosphate [cytosol] → ADP [cytosol] + H+ [cytosol] + Phosphate [cytosol] + 1,2-ditetradec-7-enoyl-sn-glycerol 3-phosphate [periplasm]
   Genes: WP_085133738.1

40. Phosphatidate transport via ABC system (n-C16:1, periplasm)
   ATP [cytosol] + H2O [cytosol] + 1,2-dihexadec-9-enoyl-sn-glycerol 3-phosphate [cytosol] → ADP [cytosol] + H+ [cytosol] + Phosphate [cytosol] + 1,2-dihexadec-9-enoyl-sn-glycerol 3-phosphate [periplasm]
   Genes: WP_085133738.1

41. Phosphatidate transport via ABC system (n-C18:0, periplasm)
   ATP [cytosol] + H2O [cytosol] + 1,2-dioctadecanoyl-sn-glycerol 3-phosphate [cytosol] → ADP [cytosol] + H+ [cytosol] + Phosphate [cytosol] + 1,2-dioctadecanoyl-sn-glycerol 3-phosphate [periplasm]
   Genes: WP_085133738.1

42. Phosphatidate transport via ABC system (n-C18:1, periplasm)
   ATP [cytosol] + H2O [cytosol] + 1,2-dioctadec-11-enoyl-sn-glycerol 3-phosphate [cytosol] → ADP [cytosol] + H+ [cytosol] + Phosphate [cytosol] + 1,2-dioctadec-11-enoyl-sn-glycerol 3-phosphate [periplasm]
   Genes: WP_085133738.1

43. Phosphatidylethanolamine transport via ABC system (n-C12:0, periplasm)
   ATP [cytosol] + H2O [cytosol] + Phosphatidylethanolamine (didodecanoyl, n-C12:0) [cytosol] → ADP [cytosol] + H+ [cytosol] + Phosphate [cytosol] + Phosphatidylethanolamine (didodecanoyl, n-C12:0) [periplasm]
   Genes: WP_085133738.1

44. Phosphatidylethanolamine transport via ABC system (n-C14:0, periplasm)
   ATP [cytosol] + H2O [cytosol] + Phosphatidylethanolamine (ditetradecanoyl, n-C14:0) [cytosol] → ADP [cytosol] + H+ [cytosol] + Phosphate [cytosol] + Phosphatidylethanolamine (ditetradecanoyl, n-C14:0) [periplasm]
   Genes: WP_085133738.1

45. Phosphatidylethanolamine transport via ABC system (n-C14:1, periplasm)
   ATP [cytosol] + H2O [cytosol] + Phosphatidylethanolamine (ditetradec-7-enoyl, n-C14:1) [cytosol] → ADP [cytosol] + H+ [cytosol] + Phosphate [cytosol] + Phosphatidylethanolamine (ditetradec-7-enoyl, n-C14:1) [periplasm]
   Genes: WP_085133738.1

46. Phosphatidylethanolamine transport via ABC system (n-C16:0, periplasm)
   ATP [cytosol] + H2O [cytosol] + Phosphatidylethanolamine (dihexadecanoyl, n-C16:0) [cytosol] → ADP [cytosol] + H+ [cytosol] + Phosphate [cytosol] + Phosphatidylethanolamine (dihexadecanoyl, n-C16:0) [periplasm]
   Genes: WP_085133738.1

47. Phosphatidylethanolamine transport via ABC system (n-C16:1, periplasm)
   ATP [cytosol] + H2O [cytosol] + Phosphatidylethanolamine (dihexadec-9enoyl, n-C16:1) [cytosol] → ADP [cytosol] + H+ [cytosol] + Phosphate [cytosol] + Phosphatidylethanolamine (dihexadec-9enoyl, n-C16:1) [periplasm]
   Genes: WP_085133738.1

48. Phosphatidylethanolamine transport via ABC system (n-C18:0, periplasm)
   ATP [cytosol] + H2O [cytosol] + Phosphatidylethanolamine (dioctadecanoyl, n-C18:0) [cytosol] → ADP [cytosol] + H+ [cytosol] + Phosphate [cytosol] + Phosphatidylethanolamine (dioctadecanoyl, n-C18:0) [periplasm]
   Genes: WP_085133738.1

49. Phosphatidylethanolamine transport via ABC system (n-C18:1, periplasm)
   ATP [cytosol] + H2O [cytosol] + Phosphatidylethanolamine (dioctadec-11-enoyl, n-C18:1) [cytosol] → ADP [cytosol] + H+ [cytosol] + Phosphate [cytosol] + Phosphatidylethanolamine (dioctadec-11-enoyl, n-C18:1) [periplasm]
   Genes: WP_085133738.1

50. Phosphatidylglycerol transport via ABC system (n-C12:0, periplasm)
   ATP [cytosol] + H2O [cytosol] + Phosphatidylglycerol (didodecanoyl, n-C12:0) [cytosol] → ADP [cytosol] + H+ [cytosol] + Phosphate [cytosol] + Phosphatidylglycerol (didodecanoyl, n-C12:0) [periplasm]
   Genes: WP_085133738.1

51. Phosphatidylglycerol transport via ABC system (n-C14:0, periplasm)
   ATP [cytosol] + H2O [cytosol] + Phosphatidylglycerol (ditetradecanoyl, n-C14:0) [cytosol] → ADP [cytosol] + H+ [cytosol] + Phosphate [cytosol] + Phosphatidylglycerol (ditetradecanoyl, n-C14:0) [periplasm]
   Genes: WP_085133738.1

52. Phosphatidylglycerol transport via ABC system (n-C14:1, periplasm)
   ATP [cytosol] + H2O [cytosol] + Phosphatidylglycerol (ditetradec-7-enoyl, n-C14:1) [cytosol] → ADP [cytosol] + H+ [cytosol] + Phosphate [cytosol] + Phosphatidylglycerol (ditetradec-7-enoyl, n-C14:1) [periplasm]
   Genes: WP_085133738.1

53. Phosphatidylglycerol transport via ABC system (n-C16:0, periplasm)
   ATP [cytosol] + H2O [cytosol] + Phosphatidylglycerol (dihexadecanoyl, n-C16:0) [cytosol] → ADP [cytosol] + H+ [cytosol] + Phosphate [cytosol] + Phosphatidylglycerol (dihexadecanoyl, n-C16:0) [periplasm]
   Genes: WP_085133738.1

54. Phosphatidylglycerol transport via ABC system (n-C16:1, periplasm)
   ATP [cytosol] + H2O [cytosol] + Phosphatidylglycerol (dihexadec-9-enoyl, n-C16:1) [cytosol] → ADP [cytosol] + H+ [cytosol] + Phosphate [cytosol] + Phosphatidylglycerol (dihexadec-9-enoyl, n-C16:1) [periplasm]
   Genes: WP_085133738.1

55. Phosphatidylglycerol transport via ABC system (n-C18:0, periplasm)
   ATP [cytosol] + H2O [cytosol] + Phosphatidylglycerol (dioctadecanoyl, n-C18:0) [cytosol] → ADP [cytosol] + H+ [cytosol] + Phosphate [cytosol] + Phosphatidylglycerol (dioctadecanoyl, n-C18:0) [periplasm]
   Genes: WP_085133738.1

56. Phosphatidylglycerol transport via ABC system (n-C18:1, periplasm)
   ATP [cytosol] + H2O [cytosol] + Phosphatidylglycerol (dioctadec-11-enoyl, n-C18:1) [cytosol] → ADP [cytosol] + H+ [cytosol] + Phosphate [cytosol] + Phosphatidylglycerol (dioctadec-11-enoyl, n-C18:1) [periplasm]
   Genes: WP_085133738.1

57. Protoheme transport via ABC system (periplasm), EC 3.6.3.41
   ATP [cytosol] + H2O [cytosol] + Protoheme [cytosol] → ADP [cytosol] + H+ [cytosol] + Phosphate [cytosol] + Protoheme [periplasm]

58. L-proline reversible transport via proton symport (periplasm)
   H+ [periplasm] + L-Proline [periplasm] ⇌ H+ [cytosol] + L-Proline [cytosol]
   Genes: WP_085134841.1

59. Salmochelin S4 transport via ABC system periplasm
   ATP [cytosol] + H2O [cytosol] + Salmochelin-S4 [cytosol] → ADP [cytosol] + H+ [cytosol] + Phosphate [cytosol] + Salmochelin-S4 [periplasm]
   Genes: WP_085134987.1

60. Arsenate reversible transport via symport (periplasm)
   H+ [periplasm] + Arsenate [periplasm] ⇌ Arsenate [cytosol] + H+ [cytosol]

61. Arsenate transporter via sodium antiport (periplasm)
   Arsenate [cytosol] + Sodium [periplasm] → Sodium [cytosol] + Arsenate [periplasm]
   Genes: WP_085136159.1

62. Glutathione export via ABC system (cytoplasm to periplasm)
   ATP [cytosol] + Reduced glutathione [cytosol] + H2O [cytosol] → ADP [cytosol] + H+ [cytosol] + Phosphate [cytosol] + Reduced glutathione [periplasm]
   Genes: WP_085133738.1

63. Reduced glutathione via ABC system (periplasm)
   ATP [cytosol] + H2O [cytosol] + Reduced glutathione [periplasm] → ADP [cytosol] + Reduced glutathione [cytosol] + H+ [cytosol] + Phosphate [cytosol]

Genes: WP_085136159.1, WP_085133930.1, WP_085134993.1, WP_085134841.1, WP_085137527.1, WP_085134814.1, WP_085134987.1, WP_085135086.1, WP_085133738.1, WP_085135032.1

Subsystem: Transport, Inner Membrane